Pentose and glucuronate interconversions - Gordonibacter pamelaeae
KEGG pathway gpa00040
Organism: Gordonibacter pamelaeae (Prokaryotes > Bacteria > Actinomycetota > Gordonibacter)
Projected from a reference pathway through KEGG orthologs, so not all of it need apply to this organism.
Class: Metabolism > Carbohydrate metabolism

## Reactions
UDP-glucose <=> UDP-glucuronate. UDP-glucose + H2O + 2 NAD+ <=> UDP-glucuronate + 2 NADH + 2 H+ (R00286, EC 1.1.1.22). Catalysed by UDPglucose 6-dehydrogenase: GPA_17490.
D-Glucose 1-phosphate => UDP-glucose. UTP + D-Glucose 1-phosphate <=> Diphosphate + UDP-glucose (R00289, EC 2.7.7.9). Catalysed by UTP--glucose-1-phosphate uridylyltransferase: GPA_08430.
